L-leucine biosynthesis in Pseudomonas anguilliseptica

Class: Amino-acid biosynthesis. Proteins placed by automatic annotation (unreviewed entries).

Sub-pathway: L-leucine from 3-methyl-2-oxobutanoate
Step 1 of 4: 2-isopropylmalate synthase (EC 2.3.3.13). Genes: leuA (SAMN05421553_0162, A0A1H4NYY1)
  3-methyl-2-oxobutanoate + acetyl-CoA + H2O = (2S)-2-isopropylmalate + CoA + H(+) [RHEA:21524]
Step 2 of 4: 3-isopropylmalate dehydratase (EC 4.2.1.33). Genes: leuD (SAMN05421553_3324, A0A1H5DHD6), leuC (SAMN05421553_3323, A0A1H5DHF7)
  (2R,3S)-3-isopropylmalate = (2S)-2-isopropylmalate [RHEA:32287]
Step 3 of 4: 3-isopropylmalate dehydrogenase (EC 1.1.1.85). Genes: leuB (SAMN05421553_3325, A0A1H5DHL3)
  (2R,3S)-3-isopropylmalate + NAD(+) = 4-methyl-2-oxopentanoate + CO2 + NADH [RHEA:32271]
Step 4 of 4: branched-chain-amino-acid transaminase (EC 2.6.1.42). Genes: ilvE (SAMN05421553_2371, A0A1H4ZEF7)
  L-leucine + 2-oxoglutarate = 4-methyl-2-oxopentanoate + L-glutamate [RHEA:18321]
  L-valine + 2-oxoglutarate = 3-methyl-2-oxobutanoate + L-glutamate [RHEA:24813]
  L-isoleucine + 2-oxoglutarate = (S)-3-methyl-2-oxopentanoate + L-glutamate [RHEA:24801]
